# D-Amino acid metabolism - Streptomyces yunnanensis
KEGG pathway syun00470
Organism: Streptomyces yunnanensis (Prokaryotes > Bacteria > Actinomycetota > Streptomyces)
Projected from a reference pathway through KEGG orthologs, so not all of it need apply to this organism.
Class: Metabolism > Metabolism of other amino acids

[Reactions]
* cis-4-Hydroxy-D-proline => 1-Pyrroline-4-hydroxy-2-carboxylate. cis-4-Hydroxy-D-proline + Acceptor <=> 1-Pyrroline-4-hydroxy-2-carboxylate + Reduced acceptor (R11428, EC 1.5.99.-). Catalysed by D-hydroxyproline dehydrogenase subunit beta: MOV08_07515; D-hydroxyproline dehydrogenase subunit alpha: MOV08_07525.
* 1-Pyrroline-4-hydroxy-2-carboxylate => 2,5-Dioxopentanoate. 1-Pyrroline-4-hydroxy-2-carboxylate + H2O <=> 2,5-Dioxopentanoate + Ammonia (R02280, EC 3.5.4.22). Catalysed by 1-pyrroline-4-hydroxy-2-carboxylate deaminase: MOV08_07530.
* cis-4-Hydroxy-D-proline => 1-Pyrroline-4-hydroxy-2-carboxylate. cis-4-Hydroxy-D-proline + Oxygen <=> 1-Pyrroline-4-hydroxy-2-carboxylate + Hydrogen peroxide (R04221, EC 1.4.3.3). Catalysed by D-amino-acid oxidase: MOV08_08870, MOV08_15915.
* D-Arginine => D-Ornithine. D-Arginine + H2O <=> D-Ornithine + Urea (R02458, EC 3.5.3.10). Catalysed by guanidinobutyrase / D-arginase: speB (MOV08_26750).
* D-Ornithine => 5-Amino-2-oxopentanoic acid. D-Ornithine + H2O + Oxygen <=> 5-Amino-2-oxopentanoic acid + Ammonia + Hydrogen peroxide (R02457, EC 1.4.3.3). Catalysed by D-amino-acid oxidase: MOV08_08870, MOV08_15915.
* D-Arginine => 5-Guanidino-2-oxopentanoate. D-Arginine + H2O + Oxygen <=> 5-Guanidino-2-oxopentanoate + Ammonia + Hydrogen peroxide (R02923, EC 1.4.3.3). Catalysed by D-amino-acid oxidase: MOV08_08870, MOV08_15915.
* L-Arginine <=> D-Arginine (R00567, EC 5.1.1.10). Catalysed by amino-acid racemase: MOV08_38925.
* L-Alanine <=> D-Alanine (R00401, EC 5.1.1.1). Catalysed by alanine racemase: alr (MOV08_23890).
* D-Alanine => D-Alanyl-D-alanine. ATP + 2 D-Alanine <=> ADP + Orthophosphate + D-Alanyl-D-alanine (R01150, EC 6.3.2.4). Catalysed by D-alanine-D-alanine ligase: MOV08_13645, MOV08_28555, MOV08_40665.
* L-Glutamine <=> D-Glutamine (R00579, EC 5.1.1.10). Catalysed by amino-acid racemase: MOV08_38925.
* D-Glutamine => D-Glutamate. D-Glutamine + H2O <=> D-Glutamate + Ammonia (R01579, EC 3.5.1.2). Catalysed by glutaminase: MOV08_15065; phosphoribosylformylglycinamidine synthase subunit PurQ / glutaminase: purQ (MOV08_22665).
* D-Glutamate => UDP-N-acetylmuramoyl-L-alanyl-D-glutamate. ATP + UDP-N-acetylmuramoyl-L-alanine + D-Glutamate <=> ADP + Orthophosphate + UDP-N-acetylmuramoyl-L-alanyl-D-glutamate (R02783, EC 6.3.2.9). Catalysed by UDP-N-acetylmuramoylalanine--D-glutamate ligase: murD (MOV08_29960).
* L-Glutamate <=> D-Glutamate (R00260, EC 5.1.1.3). Catalysed by glutamate racemase: MOV08_34055.
* L-Serine <=> D-Serine (R00589, EC 5.1.1.10). Catalysed by amino-acid racemase: MOV08_38925.
* L-Ornithine <=> D-Ornithine (R00672, EC 5.1.1.10). Catalysed by amino-acid racemase: MOV08_38925.
* L-Cysteine <=> D-Cysteine (R00903, EC 5.1.1.10). Catalysed by amino-acid racemase: MOV08_38925.
* L-Proline <=> D-Proline (R01255, EC 5.1.1.4). Catalysed by proline racemase: MOV08_07535.
* D-Proline => 1-Pyrroline-2-carboxylate. D-Proline + Oxygen <=> 1-Pyrroline-2-carboxylate + Hydrogen peroxide (R02894, EC 1.4.3.3). Catalysed by D-amino-acid oxidase: MOV08_08870, MOV08_15915.
* LL-2,6-Diaminoheptanedioate <=> meso-2,6-Diaminoheptanedioate (R02735, EC 5.1.1.7). Catalysed by diaminopimelate epimerase: dapF (MOV08_12630).
* meso-2,6-Diaminoheptanedioate => L-Lysine. meso-2,6-Diaminoheptanedioate <=> L-Lysine + CO2 (R00451, EC 4.1.1.20). Catalysed by diaminopimelate decarboxylase: MOV08_04660, lysA (MOV08_14680), lysA (MOV08_20765), MOV08_25285.
* L-Lysine <=> D-Lysine (R00460, EC 5.1.1.10). Catalysed by amino-acid racemase: MOV08_38925.
